Melanoma - Herpailurus yagouaroundi (jaguarundi)
KEGG pathway pyu05218
Organism: Herpailurus yagouaroundi (jaguarundi) (Eukaryotes > Animals > Mammals > Carnivora)
The steps and any description are KEGG's general ones. This genome's genes are matched to them by orthology.
Class: Human Diseases > Cancer: specific types

[Interactions and regulation (reference wiring, genes placed by orthology)]
* BRAF activates MAP2K1/MAP2K2 by phosphorylation.
* MAP2K1/MAP2K2 activates MAPK3/MAPK1 by phosphorylation.
* MAPK3/MAPK1 induces expression of CCND1 and CDK4.
* EGF group (EGF, FGF1, FGF2, FGF18, FGF9, FGF22, FGF6, FGF4, FGF16, FGF5, FGF8, FGF17, FGF20, FGF7, FGF10, FGF19, FGF21, FGF23, PDGFA, PDGFB, PDGFD, PDGFC, IGF1, HGF) activates EGFR group (EGFR, FGFR1, PDGFRA, IGF1R, PDGFRB, MET).
* EGFR group activates HRAS/KRAS/NRAS.
* HRAS/KRAS/NRAS activates BRAF/RAF1/ARAF and PIK3CD group (PIK3CD, PIK3CB, PIK3CA, PIK3R2, PIK3R1, PIK3R3).
* PIK3CD group activates AKT2/AKT3/AKT1 via Phosphatidylinositol-3,4,5-trisphosphate.
* AKT2/AKT3/AKT1 inhibits BAD.
* BRAF/RAF1/ARAF activates MAP2K1/MAP2K2 by phosphorylation.
* PTEN has lost its interaction with Phosphatidylinositol-3,4,5-trisphosphate.
* 121034522 [CDKN2A] has lost its interaction with MDM2.
* MDM2 inhibits TP53.
* TP53 induces expression of CDKN1A.
* CDKN1A inhibits the complex of CDK4/CDK6 + CCND1.
* The complex of CDK4/CDK6 + CCND1 phosphorylates RB1.
* NRAS activates BRAF/RAF1/ARAF and PIK3CD group.
* 121034522 [CDKN2A] has lost its interaction with the complex of CDK4/CDK6 + CCND1.
* TP53 has lost its interaction with CDKN1A, GADD45G/GADD45B/GADD45A, BAX, BAK1, DDB2 and POLK.
* E2F1/E2F2/E2F3 dissociates from RB1.

[Genes]
* PIK3CD (121020585): phosphatidylinositol 4,5-bisphosphate 3-kinase catalytic subunit delta isoform isoform X1 [K00922; EC 2.7.1.153]
* PIK3CB (121033733): phosphatidylinositol 4,5-bisphosphate 3-kinase catalytic subunit beta isoform [K00922; EC 2.7.1.153]
* PIK3CA (121034018): phosphatidylinositol 4,5-bisphosphate 3-kinase catalytic subunit alpha isoform [K00922; EC 2.7.1.153]
* PTEN (121016570): phosphatidylinositol 3,4,5-trisphosphate 3-phosphatase and dual-specificity protein phosphatase PTEN isoform X1 [K01110; EC 3.1.3.16, 3.1.3.48, 3.1.3.67]
* CDK4 (121040857): cyclin-dependent kinase 4 isoform X1 [K02089; EC 2.7.11.22]
* CDK6 (121028738): cyclin-dependent kinase 6 [K02091; EC 2.7.11.22]
* BAD (121023947): bcl2-associated agonist of cell death [K02158]
* BAX (121018751): apoptosis regulator BAX isoform X1 [K02159]
* PIK3R2 (121011002): phosphatidylinositol 3-kinase regulatory subunit beta [K02649]
* PIK3R1 (121014969): phosphatidylinositol 3-kinase regulatory subunit alpha isoform X1 [K02649]
* PIK3R3 (121027050): phosphatidylinositol 3-kinase regulatory subunit gamma [K02649]
* HRAS (121022826): GTPase HRas isoform X1 [K02833]
* POLK (121014378): DNA polymerase kappa isoform X1 [K03511; EC 2.7.7.7]
* EGF (121031012): LOW QUALITY PROTEIN: pro-epidermal growth factor [K04357]
* FGF18 (121010979): fibroblast growth factor 18 [K04358]
* FGF9 (121012732): fibroblast growth factor 9 [K04358]
* FGF22 (121021881): fibroblast growth factor 22 [K04358]
* FGF6 (121021990): fibroblast growth factor 6 [K04358]
* FGF4 (121023745): fibroblast growth factor 4 [K04358]
* FGF16 (121025344): fibroblast growth factor 16 [K04358]
* FGF5 (121033707): fibroblast growth factor 5 isoform X1 [K04358]
* FGF8 (121037542): fibroblast growth factor 8 isoform X1 [K04358]
* FGF17 (121039893): fibroblast growth factor 17 isoform X1 [K04358]
* FGF20 (121039962): fibroblast growth factor 20 [K04358]
* FGF7 (121041681): fibroblast growth factor 7 isoform X1 [K04358]
* FGF10 (121044420): fibroblast growth factor 10 [K04358]
* PDGFA (121017467): platelet-derived growth factor subunit A isoform X1 [K04359]
* EGFR (121017018): epidermal growth factor receptor [K04361; EC 2.7.10.1]
* FGFR1 (121017369): fibroblast growth factor receptor 1 isoform X1 [K04362; EC 2.7.10.1]
* PDGFRA (121035565): platelet-derived growth factor receptor alpha [K04363; EC 2.7.10.1]
* BRAF (121028241): serine/threonine-protein kinase B-raf isoform X1 [K04365; EC 2.7.11.1]
* RAF1 (121041241): RAF proto-oncogene serine/threonine-protein kinase isoform X1 [K04366; EC 2.7.11.1]
* MAP2K1 (121041863): dual specificity mitogen-activated protein kinase kinase 1 isoform X1 [K04368; EC 2.7.12.2]
* MAP2K2 (121021465): dual specificity mitogen-activated protein kinase kinase 2 isoform X1 [K04369; EC 2.7.12.2]
* MAPK3 (121022226): mitogen-activated protein kinase 3 [K04371; EC 2.7.11.24]
* MAPK1 (121023018): mitogen-activated protein kinase 1 [K04371; EC 2.7.11.24]
* GADD45G (121013741): growth arrest and DNA damage-inducible protein GADD45 gamma [K04402]
* GADD45B (121021432): growth arrest and DNA damage-inducible protein GADD45 beta [K04402]
* GADD45A (121027286): growth arrest and DNA damage-inducible protein GADD45 alpha [K04402]
* TP53 (121015982): cellular tumor antigen p53 [K04451]
* AKT2 (121011444): RAC-beta serine/threonine-protein kinase isoform X1 [K04456; EC 2.7.11.1]
* AKT3 (121015111): RAC-gamma serine/threonine-protein kinase isoform X1 [K04456; EC 2.7.11.1]
* AKT1 (121032358): RAC-alpha serine/threonine-protein kinase isoform X1 [K04456; EC 2.7.11.1]
* CCND1 (121023852): G1/S-specific cyclin-D1 isoform X1 [K04503]
* IGF1R (121042474): insulin-like growth factor 1 receptor isoform X1 [K05087; EC 2.7.10.1]
* PDGFRB (121045013): platelet-derived growth factor receptor beta isoform X1 [K05089; EC 2.7.10.1]
* MET (121028446): hepatocyte growth factor receptor isoform X1 [K05099; EC 2.7.10.1]
* PDGFD (121020761): platelet-derived growth factor D isoform X1 [K05450]
* PDGFC (121028117): platelet-derived growth factor C [K05450]
* IGF1 (121040524): insulin-like growth factor I isoform X1 [K05459]
* HGF (121028796): hepatocyte growth factor isoform X1 [K05460]
* CDH1 (121009705): cadherin-1 [K05689]
* RB1 (121012950): retinoblastoma-associated protein isoform X1 [K06618]
* E2F3 (121020536): transcription factor E2F3 [K06620]
* 121034522: cyclin-dependent kinase inhibitor 2A [K06621]
* CDKN1A (121029363): cyclin-dependent kinase inhibitor 1 [K06625]
* MDM2 (121040772): E3 ubiquitin-protein ligase Mdm2 isoform X1 [K06643; EC 2.3.2.27]
* KRAS (121038809): GTPase KRas isoform X1 [K07827]
* NRAS (121027738): GTPase NRas [K07828]
* ARAF (121026094): serine/threonine-protein kinase A-Raf [K08845; EC 2.7.11.1]
* E2F2 (121023030): transcription factor E2F2 [K09389]
* MITF (121041362): microphthalmia-associated transcription factor [K09455]
* DDB2 (121043455): DNA damage-binding protein 2 isoform X1 [K10140]
* BAK1 (121029294): bcl-2 homologous antagonist/killer [K14021]
* PDGFB (121040328): platelet-derived growth factor subunit B isoform X1 [K17386]
* E2F1 (121012039): transcription factor E2F1 [K17454]
* FGF1 (121016402): fibroblast growth factor 1 isoform X1 [K18496]
* FGF2 (121030066): fibroblast growth factor 2 isoform X1 [K18497]
* FGF23 (121021952): fibroblast growth factor 23 [K22428]
* FGF21 (121018739): fibroblast growth factor 21 [K22429]
* FGF19 (121023744): fibroblast growth factor 19 [K22603]
